EMBL GEMs Defluviimonas alba cai42: Amino acids and related molecules
Organism: Defluviimonas alba cai42
7 reactions and 6 genes.
The model file names no subsystems; reactions are grouped by the subsystem or pathway that their identifiers have in BiGG, VMH, KEGG or MetaCyc, so a group may be only a fragment of its pathway.

- L-Arginine + H2O -> Urea + L Ornithine in the cytosol. Arginase (EC 3.5.3.1), encoded by WP_066812317.1.
- Carbamoyl phosphate + L Ornithine <-> L-Citrulline + H+ + Phosphate in the cytosol. Ornithine carbamoyltransferase (EC 2.1.3.3), encoded by WP_066811527.1.
- (R)-2,3-Dihydroxy-3-methylpentanoate -> H2O + R 2 Oxo 3 methylpentanoate in the cytosol. Dihydroxy acid dehydratase  2 3 dihydroxy 3 methylpentanoate, encoded by WP_066811727.1.
- H2O + L-Isoleucine + NAD+ <-> H+ + NADH + Ammonium + R 2 Oxo 3 methylpentanoate in the cytosol. Isoleucine dehydrogenase (EC 1.4.1.20, 1.4.1.9), no gene assigned.
- L-Glutamate + 3-(Imidazol-4-yl)-2-oxopropyl phosphate -> 2-Oxoglutarate + H+ + L-Histidinol phosphate in the cytosol. Histidinol phosphate transaminase (EC 2.6.1.9), encoded by WP_066814185.1 or WP_084739983.1.
- O-Succinyl-L-homoserine + Methanethiol -> H+ + L-Methionine + Succinate in the cytosol. O succinylhomoserine lyase  methanethiol (EC 4.2.99.9), no gene assigned.
- L-Cysteine + H2O -> H+ + Hydrogen sulfide + Ammonium + Pyruvate in the cytosol. Tryptophanase  L cysteine (EC 4.4.1.1, 4.4.1.28, 4.4.1.8), encoded by WP_066814533.1.